G2/M Transition

Organism: Dictyostelium discoideum
Source: Reactome R-DDI-69275; GO: G2/M transition of mitotic cell cycle (GO:0000086)

Inferred computationally, by protein orthology, from the curated human pathway; names of forms and residue numbers follow that pathway's proteins.

Parent pathway: Mitotic G2-G2/M phases
Contains the pathways:
- Polo-like kinase mediated events
- Regulation of PLK1 Activity at G2/M Transition
- Cyclin A/B1/B2 associated events during G2/M transition
- FBXL7 down-regulates AURKA during mitotic entry and in early mitosis

Evidence (PubMed): 9914175, 10740819, 18497029, 23223895

Genes (sub-pathways included) (57): DDB_G0277539, DDB_G0279813, DDB_G0285177, DDB_G0288271, DDB_G0291133, DDB_G0291842, PLK, adrm1-1, aurK, cdc25, culA, culB, culE, fpaA, fpaB-1, pho2a, phr2aB, ppme1, pppA, psmA1, psmA2, psmA3, psmA4, psmA5, psmA6, psmA7, psmB2, psmB3, psmB4-1, psmB5, psmB6, psmB7, psmC1, psmC2, psmC3, psmC4, psmC5, psmC6, psmD1, psmD11, psmD12, psmD13, psmD14, psmD2, psmD3, psmD6, psmD7, psmD8-1, rbx1, ubqB, ubqD, ubqF, ubqG, ubqH, ubqI, ubqJ, ubqO